CRISPR-Cas system in Ahniella affigens D13

Genome GCF_003015185.1 (Gammaproteobacteria); 8 of 46 orthologous groups present.

- Cmr4, CRISPR-Cas system type III CMR-effector complex subunit Cmr4, RAMP superfamily Cas7 group (COG1336): C7S18_RS04455 (WP_106890421.1, 485 aa), C7S18_RS13970 (WP_106892149.1, 301 aa)
- Cas2, CRISPR/Cas system-associated endoribonuclease Cas2 (COG1343): C7S18_RS13990 (WP_106892153.1, 95 aa)
- Cas10, CRISPR/Cas system-associated protein Cas10, large subunit of type III CRISPR-Cas systems, contains HD superfamily nuclease domain (COG1353): C7S18_RS13960 (WP_106892147.1, 654 aa)
- Cmr1, CRISPR-Cas system type III CMR-effector complex subunit Cmr1, RAMP superfamily Cas7 group (COG1367): C7S18_RS13955 (WP_106892146.1, 552 aa)
- Cas1, CRISPR-Cas system-associated integrase Cas1 (COG1518): C7S18_RS13985 (WP_146151925.1, 984 aa)
- Cmr6, CRISPR/Cas system CMR subunit Cmr6, Cas7 group, RAMP superfamily (COG1604): C7S18_RS13980 (WP_106892151.1, 289 aa)
- Cmr3, CRISPR-Cas system type III CMR-effector complex subunit Cmr3, RAMP superfamily Cas5 group (COG1769): C7S18_RS13965 (WP_106892148.1, 384 aa)
- Cmr5, CRISPR-Cas system type III CMR-effector complex small subunit Cmr5 (COG3337): C7S18_RS13975 (WP_106892150.1, 146 aa)
Not found in this genome: Cas3 (COG1203), Csm5 (COG1332), Csm3 (COG1337), Csm2 (COG1421), Cas4 (COG1468), Csx1 (COG1517), Csm4 (COG1567), Cas6 (COG1583), Cas5 (COG1688), Cas7 (COG1857), Cas3 (COG2254), Csa3 (COG3415), Cas9 (COG3513), Cas7 (COG3649), Csm6 (COG4006), Cas4 (COG4343), Cas6a (COG5551), Cas10d (COG5930), Cas12a (COG5931), Cas3f (COG5932), Cas5f (COG5933), Cas6e (COG5934), Cas6f (COG5935), Cas7f (COG5936), Cas8a4 (COG5937), Cas8b1 (COG5938), Cas8b2 (COG5939), Cas8b3 (COG5940), Cas8c (COG5941), Cas8e (COG5942), Cas8f (COG5943), Cas8g1 (COG5944), Csb1gr7 (COG5945), Csb5gr5 (COG5946), Csc1gr5 (COG5947), Csc2gr7 (COG5948), Cse2gr11 (COG5949), Csx10gr5 (COG5950)
